Amino sugar and nucleotide sugar metabolism - Gloeobacter violaceus
KEGG pathway gvi00520
Organism: Gloeobacter violaceus (Prokaryotes > Bacteria > Cyanobacteriota > Gloeobacter)
Derived from the reference map by orthology, which does not show that the pathway is active here.
Class: Metabolism > Glycan biosynthesis and metabolism

GDP-Man biosynthesis, Fru-6P => GDP-Man (module M01000, complete in this genome):
(1) D-Fructose 6-phosphate <=> D-Mannose 6-phosphate. D-Mannose 6-phosphate <=> D-Fructose 6-phosphate (R00772, EC 5.3.1.8). Catalysed by mannose-6-phosphate isomerase: glr2138.
(2) D-Mannose 6-phosphate <=> D-Mannose 1-phosphate (R01818, EC 5.4.2.8). Catalysed by mannose-1-phosphate guanylyltransferase / phosphomannomutase: gll3341.
(3) D-Mannose 1-phosphate <=> GDP-mannose. GTP + D-Mannose 1-phosphate <=> Diphosphate + GDP-mannose (R00885, EC 2.7.7.13). Catalysed by mannose-1-phosphate guanylyltransferase: gll2200, gll3084, rfbM (glr3480); mannose-1-phosphate guanylyltransferase / phosphomannomutase: gll3341.

UDP-GlcA/GalA biosynthesis, UDP-Glc => UDP-GlcA => UDP-GalA (module M00999, complete in this genome):
(1) UDP-glucose => UDP-glucuronate. UDP-glucose + H2O + 2 NAD+ <=> UDP-glucuronate + 2 NADH + 2 H+ (R00286, EC 1.1.1.22). Catalysed by UDPglucose 6-dehydrogenase: gll0969, gll1798, gll2180, gll3719, glr1062.
(2) UDP-glucuronate <=> UDP-D-galacturonate (R01385, EC 5.1.3.6). Catalysed by UDP-glucuronate 4-epimerase: glr1068.

UDP-MurNAc biosynthesis, Fru-6P => UDP-MurNAc (module M00995, partly present):
(1) D-Fructose 6-phosphate => D-Glucosamine 6-phosphate. L-Glutamine + D-Fructose 6-phosphate <=> L-Glutamate + D-Glucosamine 6-phosphate (R00768, EC 2.6.1.16). Catalysed by glutamine---fructose-6-phosphate transaminase (isomerizing): gll2215.
(2) D-Glucosamine 6-phosphate <=> alpha-D-Glucosamine 1-phosphate. Reaction R02060. No gene is listed for this step.
(3) alpha-D-Glucosamine 1-phosphate => N-Acetyl-alpha-D-glucosamine 1-phosphate. Acetyl-CoA + alpha-D-Glucosamine 1-phosphate <=> CoA + N-Acetyl-alpha-D-glucosamine 1-phosphate (R05332, EC 2.3.1.157). Catalysed by bifunctional UDP-N-acetylglucosamine pyrophosphorylase / glucosamine-1-phosphate N-acetyltransferase: glr0443.
(4) N-Acetyl-alpha-D-glucosamine 1-phosphate => UDP-N-acetyl-alpha-D-glucosamine. UTP + N-Acetyl-alpha-D-glucosamine 1-phosphate <=> Diphosphate + UDP-N-acetyl-alpha-D-glucosamine (R00416, EC 2.7.7.23). Catalysed by bifunctional UDP-N-acetylglucosamine pyrophosphorylase / glucosamine-1-phosphate N-acetyltransferase: glr0443.
(5) UDP-N-acetyl-alpha-D-glucosamine => UDP-N-acetyl-3-(1-carboxyvinyl)-D-glucosamine. Phosphoenolpyruvate + UDP-N-acetyl-alpha-D-glucosamine <=> UDP-N-acetyl-3-(1-carboxyvinyl)-D-glucosamine + Orthophosphate (R00660, EC 2.5.1.7). Catalysed by UDP-N-acetylglucosamine 1-carboxyvinyltransferase: glr3125.
(6) UDP-N-acetyl-3-(1-carboxyvinyl)-D-glucosamine => UDP-N-acetylmuramate. UDP-N-acetylmuramate + NAD+ <=> UDP-N-acetyl-3-(1-carboxyvinyl)-D-glucosamine + NADH + H+ (R03191, EC 1.3.1.98). Catalysed by UDP-N-acetylmuramate dehydrogenase: ORF_ID:gll1780 (gll1780), glr2317. Alternatively: UDP-N-acetylmuramate + NADP+ <=> UDP-N-acetyl-3-(1-carboxyvinyl)-D-glucosamine + NADPH + H+ (R03192, EC 1.3.1.98). Catalysed by UDP-N-acetylmuramate dehydrogenase: ORF_ID:gll1780, glr2317.

UDP-Glc biosynthesis, Glc => UDP-Glc (module M00549, partly present):
(1) alpha-D-Glucose => alpha-D-Glucose 6-phosphate. ATP + alpha-D-Glucose <=> ADP + alpha-D-Glucose 6-phosphate (R01786, EC 2.7.1.2). Catalysed by glucokinase: gll1169; glucokinase: gll3630.
(2) alpha-D-Glucose 6-phosphate <=> D-Glucose 1-phosphate. D-Glucose 1-phosphate <=> alpha-D-Glucose 6-phosphate (R00959, EC 5.4.2.2). Catalysed by phosphoglucomutase: gll3983.
(3) D-Glucose 1-phosphate <=> UDP-glucose. Reaction R00289. No gene is listed for this step.

Further reactions:
1,6-Anhydro-N-acetyl-beta-muramate => N-Acetylmuramic acid 6-phosphate. ATP + 1,6-Anhydro-N-acetyl-beta-muramate + H2O <=> ADP + N-Acetylmuramic acid 6-phosphate (R12755, EC 2.7.1.170). Catalysed by anhydro-N-acetylmuramic acid kinase: ORF_ID:glr3746 (glr3746).
UDP-glucuronate => UDP-D-xylose. UDP-glucuronate <=> UDP-D-xylose + CO2 (R01384, EC 4.1.1.35). Catalysed by UDP-glucuronate decarboxylase: rfbB (gll2179), rfbB (gll3773).
UDP-glucose <=> UDP-alpha-D-galactose (R00291, EC 5.1.3.2). Catalysed by UDP-glucose 4-epimerase: glr2820.
UDP-N-acetyl-alpha-D-glucosamine <=> UDP-N-acetyl-D-mannosamine (R00420, EC 5.1.3.14). Catalysed by UDP-N-acetylglucosamine 2-epimerase (non-hydrolysing): glr0701.
N-Acetyl-D-mannosamine 6-phosphate <=> N-Acetyl-D-glucosamine 6-phosphate. N-Acetyl-D-glucosamine 6-phosphate <=> N-Acetyl-D-mannosamine 6-phosphate (R02087, EC 5.1.3.9). Catalysed by N-acylglucosamine-6-phosphate 2-epimerase: ORF_ID:glr2614 (glr2614).
N-Acetyl-D-glucosamine 6-phosphate => D-Glucosamine 6-phosphate. N-Acetyl-D-glucosamine 6-phosphate + H2O <=> D-Glucosamine 6-phosphate + Acetate (R02059, EC 3.5.1.25). Catalysed by N-acetylglucosamine-6-phosphate deacetylase: gll0934.
N-Acetylmuramic acid 6-phosphate <=> N-Acetyl-D-glucosamine 6-phosphate. (R)-Lactate + N-Acetyl-D-glucosamine 6-phosphate <=> N-Acetylmuramic acid 6-phosphate + H2O (R08555, EC 4.2.1.126). Catalysed by N-acetylmuramic acid 6-phosphate etherase: ORF_ID:glr4012 (glr4012).
alpha-D-Glucose 6-phosphate <=> beta-D-Fructose 6-phosphate (R02740, EC 5.3.1.9). Catalysed by glucose-6-phosphate isomerase: gll1692.
alpha-D-Glucose 6-phosphate <=> D-Fructose 6-phosphate (R13199, EC 5.3.1.9). Catalysed by glucose-6-phosphate isomerase: gll1692.
D-Glucose 1-phosphate <=> ADP-glucose. ATP + D-Glucose 1-phosphate <=> Diphosphate + ADP-glucose (R00948, EC 2.7.7.27). Catalysed by glucose-1-phosphate adenylyltransferase: gll4260.
D-Glucose 1-phosphate <=> CDP-glucose. CTP + D-Glucose 1-phosphate <=> Diphosphate + CDP-glucose (R00956, EC 2.7.7.33). Catalysed by glucose-1-phosphate cytidylyltransferase: ORF_ID:gll2185 (gll2185), rfbF (gll2208).
D-Glucose 1-phosphate => dTDP-glucose. dTTP + D-Glucose 1-phosphate <=> Diphosphate + dTDP-glucose (R02328, EC 2.7.7.24). Catalysed by glucose-1-phosphate thymidylyltransferase: gll1783, rfbA (glr0469), rfbA (glr3237).
D-Fructose => D-Fructose 6-phosphate. ATP + D-Fructose <=> ADP + D-Fructose 6-phosphate (R00760, EC 2.7.1.4). Catalysed by fructokinase: gll0502.

Modules complete in this genome:
UDP-GlcA/GalA biosynthesis, UDP-Glc => UDP-GlcA => UDP-GalA (M00999)
GDP-Man biosynthesis, Fru-6P => GDP-Man (M01000)
